Pentose and glucuronate interconversions - Acinetobacter colistiniresistens
KEGG pathway acoi00040
Organism: Acinetobacter colistiniresistens (Prokaryotes > Bacteria > other Gammaproteobacteria > Acinetobacter)
The steps and any description are KEGG's general ones. This genome's genes are matched to them by orthology.
Class: Metabolism > Carbohydrate metabolism

Reactions
- UDP-glucose <=> UDP-glucuronate. UDP-glucose + H2O + 2 NAD+ <=> UDP-glucuronate + 2 NADH + 2 H+ (R00286, EC 1.1.1.22). Catalysed by UDPglucose 6-dehydrogenase: NQU59_02995, NQU59_06445.
- D-Glucose 1-phosphate => UDP-glucose. UTP + D-Glucose 1-phosphate <=> Diphosphate + UDP-glucose (R00289, EC 2.7.7.9). Catalysed by UTP--glucose-1-phosphate uridylyltransferase: galU (NQU59_03000).
- D-Ribulose 5-phosphate <=> D-Xylulose 5-phosphate (R01529, EC 5.1.3.1). Catalysed by ribulose-phosphate 3-epimerase: rpe (NQU59_18425).
- D-Ribulose 1-phosphate <=> Glycerone phosphate + Glycolaldehyde (R12696, EC 4.1.2.17). Catalysed by L-fuculose-phosphate aldolase: NQU59_16930.
